Pathway: Carbapenem biosynthesis - Simonsiella muelleri
KEGG pathway smur00332
Organism: Simonsiella muelleri (Prokaryotes > Bacteria > Betaproteobacteria > Simonsiella)
Projected from a reference pathway through KEGG orthologs, so not all of it need apply to this organism.
Class: Metabolism > Biosynthesis of other secondary metabolites

## Reactions
- L-Glutamate => L-Glutamyl 5-phosphate. ATP + L-Glutamate <=> ADP + L-Glutamyl 5-phosphate (R00239, EC 2.7.2.11). Catalysed by glutamate 5-kinase: BWP33_09760.
- L-Glutamyl 5-phosphate => L-Glutamate 5-semialdehyde. L-Glutamate 5-semialdehyde + Orthophosphate + NADP+ <=> L-Glutamyl 5-phosphate + NADPH + H+ (R03313, EC 1.2.1.41). Catalysed by glutamate-5-semialdehyde dehydrogenase: BWP33_04900.
